Gut microbiome atlas model msp_1208: Galactose metabolism
Organism: unclassified Lactobacillus (metagenomic species pangenome msp_1208)
23 reactions.
The model file names no subsystems; reactions are grouped by the subsystem or pathway that their identifiers have in BiGG, VMH, KEGG or MetaCyc, so a group may be only a fragment of its pathway.

- UDP-glucose <-> UDP-galactose in the cytosol. UDPglucose 4-epimerase (EC 5.1.3.2), no gene assigned.
- UDP-galactose <-> UDP-D-galacto-1,4-furanose in the cytosol. UDP-D-galactopyranose furanomutase (EC 5.4.99.9), no gene assigned.
- UDP-glucose + D-Galactose 1-phosphate <-> UDP-galactose + Glucose-1-phosphate in the cytosol. UDPglucose:alpha-D-galactose-1-phosphate uridylyltransferase (EC 2.7.7.12), no gene assigned.
- H2O + Galactosylglycerol -> Glycerol + Galactose in the cytosol. Galactosylglycerol galactohydrolase (EC 3.2.1.22), no gene assigned.
- ATP + Galactose -> ADP + D-Galactose 1-phosphate in the cytosol. ATP:D-galactose 1-phosphotransferase (EC 2.7.1.6), no gene assigned.
- H2O + Galactinol -> Galactose + L-Inositol in the cytosol. 1-alpha-D-Galactosyl-myo-inositol galactohydrolase (EC 3.2.1.22), no gene assigned.
- H2O + Epimelibiose -> Galactose + D-Mannose in the cytosol. Epimelibiose galactohydrolase (EC 3.2.1.22), no gene assigned.
- H2O + Melibiitol -> Galactose + Sorbitol in the cytosol. Melibiitol galactohydrolase (EC 3.2.1.22), no gene assigned.
- H2O + Stachyose -> Galactose + Melitose in the cytosol. a-galactosidase (stachyose) (EC 3.2.1.22), no gene assigned.
- H2O + Melitose -> Sucrose + Galactose in the cytosol. Raffinose galactohydrolase (EC 3.2.1.22), no gene assigned.
- H2O + Sucrose -> D-Glucose + D-Fructose in the cytosol. alpha-D-Glucoside glucohydrolase (EC 3.2.1.20, 3.2.1.26, 3.2.1.48), no gene assigned.
- H2O + Melitose -> D-Fructose + Melibiose in the cytosol. Raffinose fructohydrolase (EC 3.2.1.26), no gene assigned.
- H2O + Melibiose -> D-Glucose + Galactose in the cytosol. alpha-D-Glucoside glucohydrolase (EC 3.2.1.20, 3.2.1.22), no gene assigned.
- H2O + Stachyose -> D-Fructose + Manninotriose in the cytosol. Stachyose fructohydrolase (EC 3.2.1.26), no gene assigned.
- H2O + Manninotriose -> Galactose + Melibiose in the cytosol. rxn03838 (EC 3.2.1.22), no gene assigned.
- H+ + LACT + Protein N-pros-phosphohistidine -> Lactose-6-phosphate + Protein histidine in the cytosol. Protein-N(pai)-phosphohistidine:sugar N(pai)-phosphotransferase (EC 2.7.1.69), no gene assigned.
- H2O + Lactose-6-phosphate -> beta-D-Glucose + 6-Phospho-D-galactose in the cytosol. Lactose 6-phosphate 6-phosphogalactohydrolase (EC 3.2.1.85), no gene assigned.
- 6-Phospho-D-galactose <-> D-Tagatose 6-phosphate in the cytosol. D-Galactose 6-phosphate ketol-isomerase (EC 5.3.1.26), no gene assigned.
- ATP + D-Tagatose 6-phosphate -> ADP + D-Tagatose 1,6-biphosphate in the cytosol. ATP:D-tagatose-6-phosphate 1-phosphotransferase (EC 2.7.1.11, 2.7.1.144, 2.7.1.145, 2.7.1.56), no gene assigned.
- D-Tagatose 1,6-biphosphate <-> Glycerone-phosphate + Glyceraldehyde3-phosphate in the cytosol. D-Tagatose 1,6-bisphosphate triosephosphate lyase (EC 4.1.2.40), no gene assigned.
- ITP + D-Tagatose 6-phosphate <-> IDP + D-Tagatose 1,6-biphosphate in the cytosol. ITP:D-Tagatose 6-phosphate 1-phosphotransferase (EC 2.7.1.11), no gene assigned.
- CTP + D-Tagatose 6-phosphate -> CDP + D-Tagatose 1,6-biphosphate in the cytosol. CTP:D-Tagatose 6-phosphate 1-phosphotransferase (EC 2.7.1.11), no gene assigned.
- UTP + D-Tagatose 6-phosphate -> UDP + D-Tagatose 1,6-biphosphate in the cytosol. UTP:D-Tagatose 6-phosphate 1-phosphotransferase (EC 2.7.1.11), no gene assigned.